UDP-alpha-D-glucuronate biosynthesis in Candidatus Undinarchaeum marinum

Class: Nucleotide-sugar biosynthesis. Proteins placed by automatic annotation (unreviewed entries).

Sub-pathway: UDP-alpha-D-glucuronate from UDP-alpha-D-glucose
Step 1 of 1: UDP-glucose 6-dehydrogenase (EC 1.1.1.22). Genes: H1011_01445 (A0A832V1T4)
  UDP-alpha-D-glucose + 2 NAD(+) + H2O = UDP-alpha-D-glucuronate + 2 NADH + 3 H(+) [RHEA:23596]
